Organism: Eragrostis curvula
Source: MapMan bin assignment (PLAZA 5.0)

Genes assigned to this bin (2):
- EJB05_43988
- EJB05_44060

MapMan bin: Lipid metabolism > lipid trafficking > endoplasmic reticulum-plastid lipid transfer > TGD lipid importer complex > ATPase component TGD3
Identifier: 5.8.2.2.3
Parent bin: Lipid metabolism > lipid trafficking > endoplasmic reticulum-plastid lipid transfer > TGD lipid importer complex
